Estrogen metabolism in Rhinopithecus roxellana
Subsystem of 61622 (GEMsforTrophicLevels), a genome-scale metabolic model of Rhinopithecus roxellana. It holds 66 reactions and 61 genes.

1. Unspecific Monooxygenase (HMR_2029), EC 1.14.14.1
   2 H+ + O2 + testosterone -> 19-hydroxytestosterone + H2O  (cytosol)
   Genes: LOC104670080 or LOC104676181 or LOC104676097 or LOC104656901 or LOC104680972 or LOC104662104 or LOC104673585 or LOC104672152 or LOC104672095 or LOC104670158 or LOC104676093 or LOC104668045 or LOC104672151 or LOC104676091 or LOC104680852 or LOC104673586 or LOC104665592 or LOC104672097 or LOC104662102 or LOC104670048 or LOC115891978

2. HMR_2030, EC 1.14.14.1
   19-hydroxytestosterone + 2 H+ + O2 -> 19-oxo-testosterone + 2 H2O  (cytosol)
   Genes: LOC104670080 or LOC104676181 or LOC104676097 or LOC104656901 or LOC104680972 or LOC104662104 or LOC104673585 or LOC104672152 or LOC104672095 or LOC104670158 or LOC104676093 or LOC104668045 or LOC104672151 or LOC104676091 or LOC104680852 or LOC104673586 or LOC104665592 or LOC104672097 or LOC104662102 or LOC104670048 or LOC115891978

3. HMR_2031, EC 1.14.14.1
   19-oxo-testosterone + NADPH + O2 -> estradiol-17beta + formate + H2O + NADP+  (cytosol)
   Genes: LOC104670080 or LOC104676181 or LOC104676097 or LOC104656901 or LOC104680972 or LOC104662104 or LOC104673585 or LOC104672152 or LOC104672095 or LOC104670158 or LOC104676093 or LOC104668045 or LOC104672151 or LOC104676091 or LOC104680852 or LOC104673586 or LOC104665592 or LOC104672097 or LOC104662102 or LOC104670048 or LOC115891978

4. HMR_2042, EC 1.14.14.1
   estradiol-17beta + H+ + NADPH + O2 -> 2-hydroxyestradiol-17beta + H2O + NADP+  (cytosol)
   Genes: LOC104670080 or LOC104676181 or LOC104676097 or LOC104656901 or LOC104680972 or LOC104662104 or LOC104673585 or LOC104672152 or LOC104672095 or LOC104670158 or LOC104676093 or LOC104668045 or LOC104672151 or LOC104676091 or LOC104680852 or LOC104673586 or LOC104665592 or LOC104672097 or LOC104662102 or LOC104670048 or LOC115891978
   Evidence: PMID 9380738

5. HMR_2044, EC 2.1.1.6
   2-hydroxy-3-methoxy-17beta-estradiol + H+ + SAH <-> 2-hydroxyestradiol-17beta + SAM  (cytosol)
   Genes: LOC104665158 or COMT
   Evidence: PMID 9380738, 11559542

6. HMR_2045, EC 2.1.1.6
   2-hydroxyestradiol-17beta + SAM <-> 2-methoxyestradiol-17beta + H+ + SAH  (cytosol)
   Genes: LOC104665158 or COMT
   Evidence: PMID 11559542

7. HMR_2099, EC 1.11.1.7, 1.11.1.8, 1.11.2.2
   17beta-estradiol-2,3-semiquinone + 2 H2O <-> 2-hydroxyestradiol-17beta + H+ + H2O2  (cytosol)
   Genes: MPO or EPX or LPO or PRDX6 or TPO

8. HMR_2046, EC 1.14.13.67
   estradiol-17beta + H+ + NADPH + O2 -> 4-hydroxy-17beta-estradiol + H2O + NADP+  (cytosol)
   Genes: LOC104673585
   Evidence: PMID 1449532, 9380738

9. HMR_2048, EC 2.1.1.6
   4-hydroxy-17beta-estradiol + SAM <-> 4-methoxy-17beta-estradiol + H+ + SAH  (cytosol)
   Genes: LOC104665158 or COMT
   Evidence: PMID 9380738, 11559542

10. Peroxidase (HMR_2088), EC 1.11.1.7, 1.11.1.8, 1.11.2.2
   17beta-estradiol-3,4-semiquinone + 2 H2O <-> 4-hydroxy-17beta-estradiol + H2O2  (cytosol)
   Genes: MPO or EPX or LPO or PRDX6 or TPO

11. HMR_2032, EC 1.14.14.1
   4-androstene-3,17-dione + 2 H+ + O2 -> 19-hydroxyandrostenedione + H2O  (cytosol)
   Genes: LOC104670080 or LOC104676181 or LOC104676097 or LOC104656901 or LOC104680972 or LOC104662104 or LOC104673585 or LOC104672152 or LOC104672095 or LOC104670158 or LOC104676093 or LOC104668045 or LOC104672151 or LOC104676091 or LOC104680852 or LOC104673586 or LOC104665592 or LOC104672097 or LOC104662102 or LOC104670048 or LOC115891978

12. HMR_2033, EC 1.14.14.1
   19-hydroxyandrostenedione + 2 H+ + O2 -> 19-oxoandrostenedione + 2 H2O  (cytosol)
   Genes: LOC104670080 or LOC104676181 or LOC104676097 or LOC104656901 or LOC104680972 or LOC104662104 or LOC104673585 or LOC104672152 or LOC104672095 or LOC104670158 or LOC104676093 or LOC104668045 or LOC104672151 or LOC104676091 or LOC104680852 or LOC104673586 or LOC104665592 or LOC104672097 or LOC104662102 or LOC104670048 or LOC115891978

13. HMR_2034, EC 1.14.14.1
   19-oxoandrostenedione + NADPH + O2 -> estrone + formate + H2O + NADP+  (cytosol)
   Genes: LOC104670080 or LOC104676181 or LOC104676097 or LOC104656901 or LOC104680972 or LOC104662104 or LOC104673585 or LOC104672152 or LOC104672095 or LOC104670158 or LOC104676093 or LOC104668045 or LOC104672151 or LOC104676091 or LOC104680852 or LOC104673586 or LOC104665592 or LOC104672097 or LOC104662102 or LOC104670048 or LOC115891978

14. HMR_2036, EC 1.1.1.62
   estrone + H+ + NADPH -> estradiol-17beta + NADP+  (cytosol)
   Genes: HSD17B8 or HSD17B7 or HSD17B11 or HSD17B6 or HSD17B2 or HSD17B12 or HSD17B1
   Evidence: PMID 19027824

15. HMR_2037, EC 2.8.2.4
   estrone + PAPS -> estrone 3-sulfate + H+ + PAP  (cytosol)
   Genes: LOC104682154 or LOC104681109 or SULT1E1

16. HMR_2038, EC 3.1.6.1, 3.1.6.2
   estrone 3-sulfate + H2O -> estrone + H+ + sulfate  (cytosol)
   Genes: ARSD or STS or ARSL

17. HMR_2049, EC 1.14.13.67
   estrone + H+ + NADPH + O2 -> 4-hydroxyestrone + H2O + NADP+  (cytosol)
   Genes: LOC104673585
   Evidence: PMID 9380738, 1449532

18. HMR_2052, EC 2.1.1.6
   4-hydroxyestrone + SAM <-> 4-methoxyestrone + H+ + SAH  (cytosol)
   Genes: LOC104665158 or COMT
   Evidence: PMID 9380738, 11559542

19. HMR_2076, EC 1.11.1.7, 1.11.1.8, 1.11.2.2
   4-hydroxyestrone + H+ + H2O2 <-> estrone-3,4-semiquinone + 2 H2O  (cytosol)
   Genes: MPO or EPX or LPO or PRDX6 or TPO

20. HMR_2079
   estrone-3,4-semiquinone + O2 -> estrone-3,4-quinone + H+ + O2-  (cytosol)
   Evidence: PMID 9380738

21. HMR_2083, EC 2.5.1.18
   4-hydroxyestrone-2-S-glutathione <-> estrone-3,4-quinone + GSH  (cytosol)
   Genes: LOC104656071 or HPGDS or GSTP1 or LOC104675649 or MGST2 or GSTA4 or ENSRROG00000031037 or GSTO1 or GSTM3 or GSTO2 or LOC104667408 or LOC104675852 or MGST1 or MGST3 or ENSRROG00000039609 or GSTZ1 or GSTK1 or ENSRROG00000043306 or ENSRROG00000044471 or GSTM5
   Evidence: PMID 9380738, 12119004

22. HMR_2068, EC 2.5.1.18
   2-hydroxyestrone-1-S-glutathione <-> estrone-2,3-quinone + GSH  (cytosol)
   Genes: LOC104656071 or HPGDS or GSTP1 or LOC104675649 or MGST2 or GSTA4 or ENSRROG00000031037 or GSTO1 or GSTM3 or GSTO2 or LOC104667408 or LOC104675852 or MGST1 or MGST3 or ENSRROG00000039609 or GSTZ1 or GSTK1 or ENSRROG00000043306 or ENSRROG00000044471 or GSTM5
   Evidence: PMID 9380738, 12119004

23. HMR_2072, EC 2.5.1.18
   2-hydroxyestrone-4-S-glutathione <-> estrone-2,3-quinone + GSH  (cytosol)
   Genes: LOC104656071 or HPGDS or GSTP1 or LOC104675649 or MGST2 or GSTA4 or ENSRROG00000031037 or GSTO1 or GSTM3 or GSTO2 or LOC104667408 or LOC104675852 or MGST1 or MGST3 or ENSRROG00000039609 or GSTZ1 or GSTK1 or ENSRROG00000043306 or ENSRROG00000044471 or GSTM5
   Evidence: PMID 9380738

24. HMR_2095, EC 2.5.1.18
   17beta-estradiol-3,4-quinone + GSH <-> 4-hydroxy-17beta-estradiol-2-S-glutathione  (cytosol)
   Genes: LOC104656071 or HPGDS or GSTP1 or LOC104675649 or MGST2 or GSTA4 or ENSRROG00000031037 or GSTO1 or GSTM3 or GSTO2 or LOC104667408 or LOC104675852 or MGST1 or MGST3 or ENSRROG00000039609 or GSTZ1 or GSTK1 or ENSRROG00000043306 or ENSRROG00000044471 or GSTM5
   Evidence: PMID 12119004, 9380738

25. HMR_2106, EC 2.5.1.18
   17beta-estradiol-2,3-quinone + GSH <-> 2-hydroxy-17beta-estradiol-4-S-glutathione  (cytosol)
   Genes: LOC104656071 or HPGDS or GSTP1 or LOC104675649 or MGST2 or GSTA4 or ENSRROG00000031037 or GSTO1 or GSTM3 or GSTO2 or LOC104667408 or LOC104675852 or MGST1 or MGST3 or ENSRROG00000039609 or GSTZ1 or GSTK1 or ENSRROG00000043306 or ENSRROG00000044471 or GSTM5
   Evidence: PMID 9705753

26. HMR_2110, EC 2.5.1.18
   17beta-estradiol-2,3-quinone + GSH <-> 2-hydroxy-17beta-estradiol-1-S-glutathione  (cytosol)
   Genes: LOC104656071 or HPGDS or GSTP1 or LOC104675649 or MGST2 or GSTA4 or ENSRROG00000031037 or GSTO1 or GSTM3 or GSTO2 or LOC104667408 or LOC104675852 or MGST1 or MGST3 or ENSRROG00000039609 or GSTZ1 or GSTK1 or ENSRROG00000043306 or ENSRROG00000044471 or GSTM5
   Evidence: PMID 9380738

27. HMR_2053, EC 1.14.14.1
   estrone + H+ + NADPH + O2 -> 16alpha-hydroxyestrone + H2O + NADP+  (cytosol)
   Genes: LOC104670080 or LOC104676181 or LOC104676097 or LOC104656901 or LOC104680972 or LOC104662104 or LOC104673585 or LOC104672152 or LOC104672095 or LOC104670158 or LOC104676093 or LOC104668045 or LOC104672151 or LOC104676091 or LOC104680852 or LOC104673586 or LOC104665592 or LOC104672097 or LOC104662102 or LOC104670048 or LOC115891978
   Evidence: PMID 12038704, 10337002

28. HMR_2055, EC 1.14.13.67
   estrone + H+ + NADPH + O2 -> 2-hydroxyestrone + H2O + NADP+  (cytosol)
   Genes: LOC104673585
   Evidence: PMID 9380738, 1449532

29. HMR_2058, EC 2.1.1.6
   2-hydroxyestrone + SAM <-> 2-methoxyestrone + H+ + SAH  (cytosol)
   Genes: LOC104665158 or COMT
   Evidence: PMID 11559542, 9380738

30. HMR_2060, EC 2.1.1.6
   2-hydroxy-3-methoxyestrone + H+ + SAH <-> 2-hydroxyestrone + SAM  (cytosol)
   Genes: LOC104665158 or COMT
   Evidence: PMID 9380738, 11559542

31. HMR_2061, EC 1.11.1.7, 1.11.1.8, 1.11.2.2
   2-hydroxyestrone + H+ + H2O2 <-> estrone-2,3-semiquinone + 2 H2O  (cytosol)
   Genes: MPO or EPX or LPO or PRDX6 or TPO

32. HMR_2064
   estrone-2,3-semiquinone + O2 -> estrone-2,3-quinone + H+ + O2-  (cytosol)
   Evidence: PMID 9380738

33. HMR_2043, EC 1.14.14.1
   estradiol-17beta + H+ + NADPH + O2 -> 2-hydroxyestradiol-17beta + H2O + NADP+  (endoplasmic reticulum)
   Genes: LOC104670080 or LOC104676181 or LOC104676097 or LOC104656901 or LOC104680972 or LOC104662104 or LOC104673585 or LOC104672152 or LOC104672095 or LOC104670158 or LOC104676093 or LOC104668045 or LOC104672151 or LOC104676091 or LOC104680852 or LOC104673586 or LOC104665592 or LOC104672097 or LOC104662102 or LOC104670048 or LOC115891978
   Evidence: PMID 9380738

34. HMR_2047, EC 1.14.13.67
   estradiol-17beta + H+ + NADPH + O2 -> 4-hydroxy-17beta-estradiol + H2O + NADP+  (endoplasmic reticulum)
   Genes: LOC104673585
   Evidence: PMID 1449532, 9380738

35. HMR_2050, EC 1.14.13.67
   estrone + H+ + NADPH + O2 -> 4-hydroxyestrone + H2O + NADP+  (lysosome)
   Genes: LOC104673585
   Evidence: PMID 9380738, 1449532

36. HMR_2077, EC 1.11.1.7, 1.11.1.8, 1.11.2.2
   4-hydroxyestrone + H+ + H2O2 <-> estrone-3,4-semiquinone + 2 H2O  (lysosome)
   Genes: MPO or EPX or LPO or PRDX6 or TPO

37. HMR_2051, EC 1.14.13.67
   estrone + H+ + NADPH + O2 -> 4-hydroxyestrone + H2O + NADP+  (endoplasmic reticulum)
   Genes: LOC104673585
   Evidence: PMID 9380738, 1449532

38. HMR_2078, EC 1.11.1.7, 1.11.1.8, 1.11.2.2
   4-hydroxyestrone + H+ + H2O2 <-> estrone-3,4-semiquinone + 2 H2O  (endoplasmic reticulum)
   Genes: MPO or EPX or LPO or PRDX6 or TPO

39. HMR_2054, EC 1.14.14.1
   estrone + H+ + NADPH + O2 -> 16alpha-hydroxyestrone + H2O + NADP+  (endoplasmic reticulum)
   Genes: LOC104670080 or LOC104676181 or LOC104676097 or LOC104656901 or LOC104680972 or LOC104662104 or LOC104673585 or LOC104672152 or LOC104672095 or LOC104670158 or LOC104676093 or LOC104668045 or LOC104672151 or LOC104676091 or LOC104680852 or LOC104673586 or LOC104665592 or LOC104672097 or LOC104662102 or LOC104670048 or LOC115891978
   Evidence: PMID 12038704, 10337002

40. HMR_2056, EC 1.14.13.67
   estrone + H+ + NADPH + O2 -> 2-hydroxyestrone + H2O + NADP+  (lysosome)
   Genes: LOC104673585
   Evidence: PMID 9380738, 1449532

41. HMR_2062, EC 1.11.1.7, 1.11.1.8, 1.11.2.2
   2-hydroxyestrone + H+ + H2O2 <-> estrone-2,3-semiquinone + 2 H2O  (lysosome)
   Genes: MPO or EPX or LPO or PRDX6 or TPO

42. HMR_2057, EC 1.14.13.67
   estrone + H+ + NADPH + O2 -> 2-hydroxyestrone + H2O + NADP+  (endoplasmic reticulum)
   Genes: LOC104673585
   Evidence: PMID 9380738, 1449532

43. HMR_2059, EC 2.1.1.6
   2-hydroxyestrone + SAM <-> 2-methoxyestrone + H+ + SAH  (endoplasmic reticulum)
   Genes: LOC104665158 or COMT
   Evidence: PMID 11559542, 9380738

44. HMR_2063, EC 1.11.1.7, 1.11.1.8, 1.11.2.2
   2-hydroxyestrone + H+ + H2O2 <-> estrone-2,3-semiquinone + 2 H2O  (endoplasmic reticulum)
   Genes: MPO or EPX or LPO or PRDX6 or TPO

45. HMR_2069, EC 2.5.1.18
   2-hydroxyestrone-1-S-glutathione <-> estrone-2,3-quinone + GSH  (mitochondria)
   Genes: LOC104656071 or HPGDS or GSTP1 or LOC104675649 or MGST2 or GSTA4 or ENSRROG00000031037 or GSTO1 or GSTM3 or GSTO2 or LOC104667408 or LOC104675852 or MGST1 or MGST3 or ENSRROG00000039609 or GSTZ1 or GSTK1 or ENSRROG00000043306 or ENSRROG00000044471 or GSTM5
   Evidence: PMID 9380738, 12119004

46. HMR_2073, EC 2.5.1.18
   2-hydroxyestrone-4-S-glutathione <-> estrone-2,3-quinone + GSH  (mitochondria)
   Genes: LOC104656071 or HPGDS or GSTP1 or LOC104675649 or MGST2 or GSTA4 or ENSRROG00000031037 or GSTO1 or GSTM3 or GSTO2 or LOC104667408 or LOC104675852 or MGST1 or MGST3 or ENSRROG00000039609 or GSTZ1 or GSTK1 or ENSRROG00000043306 or ENSRROG00000044471 or GSTM5
   Evidence: PMID 9380738

47. HMR_2084, EC 2.5.1.18
   4-hydroxyestrone-2-S-glutathione <-> estrone-3,4-quinone + GSH  (mitochondria)
   Genes: LOC104656071 or HPGDS or GSTP1 or LOC104675649 or MGST2 or GSTA4 or ENSRROG00000031037 or GSTO1 or GSTM3 or GSTO2 or LOC104667408 or LOC104675852 or MGST1 or MGST3 or ENSRROG00000039609 or GSTZ1 or GSTK1 or ENSRROG00000043306 or ENSRROG00000044471 or GSTM5
   Evidence: PMID 9380738, 12119004

48. HMR_2096, EC 2.5.1.18
   17beta-estradiol-3,4-quinone + GSH <-> 4-hydroxy-17beta-estradiol-2-S-glutathione  (mitochondria)
   Genes: LOC104656071 or HPGDS or GSTP1 or LOC104675649 or MGST2 or GSTA4 or ENSRROG00000031037 or GSTO1 or GSTM3 or GSTO2 or LOC104667408 or LOC104675852 or MGST1 or MGST3 or ENSRROG00000039609 or GSTZ1 or GSTK1 or ENSRROG00000043306 or ENSRROG00000044471 or GSTM5
   Evidence: PMID 12119004, 9380738

49. HMR_2107, EC 2.5.1.18
   17beta-estradiol-2,3-quinone + GSH <-> 2-hydroxy-17beta-estradiol-4-S-glutathione  (mitochondria)
   Genes: LOC104656071 or HPGDS or GSTP1 or LOC104675649 or MGST2 or GSTA4 or ENSRROG00000031037 or GSTO1 or GSTM3 or GSTO2 or LOC104667408 or LOC104675852 or MGST1 or MGST3 or ENSRROG00000039609 or GSTZ1 or GSTK1 or ENSRROG00000043306 or ENSRROG00000044471 or GSTM5
   Evidence: PMID 9705753

50. HMR_2111, EC 2.5.1.18
   17beta-estradiol-2,3-quinone + GSH <-> 2-hydroxy-17beta-estradiol-1-S-glutathione  (mitochondria)
   Genes: LOC104656071 or HPGDS or GSTP1 or LOC104675649 or MGST2 or GSTA4 or ENSRROG00000031037 or GSTO1 or GSTM3 or GSTO2 or LOC104667408 or LOC104675852 or MGST1 or MGST3 or ENSRROG00000039609 or GSTZ1 or GSTK1 or ENSRROG00000043306 or ENSRROG00000044471 or GSTM5
   Evidence: PMID 9380738

51. HMR_2070, EC 2.5.1.18
   2-hydroxyestrone-1-S-glutathione <-> estrone-2,3-quinone + GSH  (endoplasmic reticulum)
   Genes: LOC104656071 or HPGDS or GSTP1 or LOC104675649 or MGST2 or GSTA4 or ENSRROG00000031037 or GSTO1 or GSTM3 or GSTO2 or LOC104667408 or LOC104675852 or MGST1 or MGST3 or ENSRROG00000039609 or GSTZ1 or GSTK1 or ENSRROG00000043306 or ENSRROG00000044471 or GSTM5
   Evidence: PMID 9380738, 12119004

52. HMR_2074, EC 2.5.1.18
   2-hydroxyestrone-4-S-glutathione <-> estrone-2,3-quinone + GSH  (endoplasmic reticulum)
   Genes: LOC104656071 or HPGDS or GSTP1 or LOC104675649 or MGST2 or GSTA4 or ENSRROG00000031037 or GSTO1 or GSTM3 or GSTO2 or LOC104667408 or LOC104675852 or MGST1 or MGST3 or ENSRROG00000039609 or GSTZ1 or GSTK1 or ENSRROG00000043306 or ENSRROG00000044471 or GSTM5
   Evidence: PMID 9380738

53. HMR_2085, EC 2.5.1.18
   4-hydroxyestrone-2-S-glutathione <-> estrone-3,4-quinone + GSH  (endoplasmic reticulum)
   Genes: LOC104656071 or HPGDS or GSTP1 or LOC104675649 or MGST2 or GSTA4 or ENSRROG00000031037 or GSTO1 or GSTM3 or GSTO2 or LOC104667408 or LOC104675852 or MGST1 or MGST3 or ENSRROG00000039609 or GSTZ1 or GSTK1 or ENSRROG00000043306 or ENSRROG00000044471 or GSTM5
   Evidence: PMID 9380738, 12119004

54. HMR_2097, EC 2.5.1.18
   17beta-estradiol-3,4-quinone + GSH <-> 4-hydroxy-17beta-estradiol-2-S-glutathione  (endoplasmic reticulum)
   Genes: LOC104656071 or HPGDS or GSTP1 or LOC104675649 or MGST2 or GSTA4 or ENSRROG00000031037 or GSTO1 or GSTM3 or GSTO2 or LOC104667408 or LOC104675852 or MGST1 or MGST3 or ENSRROG00000039609 or GSTZ1 or GSTK1 or ENSRROG00000043306 or ENSRROG00000044471 or GSTM5
   Evidence: PMID 12119004, 9380738

55. HMR_2108, EC 2.5.1.18
   17beta-estradiol-2,3-quinone + GSH <-> 2-hydroxy-17beta-estradiol-4-S-glutathione  (endoplasmic reticulum)
   Genes: LOC104656071 or HPGDS or GSTP1 or LOC104675649 or MGST2 or GSTA4 or ENSRROG00000031037 or GSTO1 or GSTM3 or GSTO2 or LOC104667408 or LOC104675852 or MGST1 or MGST3 or ENSRROG00000039609 or GSTZ1 or GSTK1 or ENSRROG00000043306 or ENSRROG00000044471 or GSTM5
   Evidence: PMID 9705753

56. HMR_2112, EC 2.5.1.18
   17beta-estradiol-2,3-quinone + GSH <-> 2-hydroxy-17beta-estradiol-1-S-glutathione  (endoplasmic reticulum)
   Genes: LOC104656071 or HPGDS or GSTP1 or LOC104675649 or MGST2 or GSTA4 or ENSRROG00000031037 or GSTO1 or GSTM3 or GSTO2 or LOC104667408 or LOC104675852 or MGST1 or MGST3 or ENSRROG00000039609 or GSTZ1 or GSTK1 or ENSRROG00000043306 or ENSRROG00000044471 or GSTM5
   Evidence: PMID 9380738

57. HMR_2071, EC 2.5.1.18
   2-hydroxyestrone-1-S-glutathione <-> estrone-2,3-quinone + GSH  (peroxisome)
   Genes: LOC104656071 or HPGDS or GSTP1 or LOC104675649 or MGST2 or GSTA4 or ENSRROG00000031037 or GSTO1 or GSTM3 or GSTO2 or LOC104667408 or LOC104675852 or MGST1 or MGST3 or ENSRROG00000039609 or GSTZ1 or GSTK1 or ENSRROG00000043306 or ENSRROG00000044471 or GSTM5
   Evidence: PMID 9380738, 12119004

58. HMR_2075, EC 2.5.1.18
   2-hydroxyestrone-4-S-glutathione <-> estrone-2,3-quinone + GSH  (peroxisome)
   Genes: LOC104656071 or HPGDS or GSTP1 or LOC104675649 or MGST2 or GSTA4 or ENSRROG00000031037 or GSTO1 or GSTM3 or GSTO2 or LOC104667408 or LOC104675852 or MGST1 or MGST3 or ENSRROG00000039609 or GSTZ1 or GSTK1 or ENSRROG00000043306 or ENSRROG00000044471 or GSTM5
   Evidence: PMID 9380738

59. HMR_2086, EC 2.5.1.18
   4-hydroxyestrone-2-S-glutathione <-> estrone-3,4-quinone + GSH  (peroxisome)
   Genes: LOC104656071 or HPGDS or GSTP1 or LOC104675649 or MGST2 or GSTA4 or ENSRROG00000031037 or GSTO1 or GSTM3 or GSTO2 or LOC104667408 or LOC104675852 or MGST1 or MGST3 or ENSRROG00000039609 or GSTZ1 or GSTK1 or ENSRROG00000043306 or ENSRROG00000044471 or GSTM5
   Evidence: PMID 9380738, 12119004

60. HMR_2098, EC 2.5.1.18
   17beta-estradiol-3,4-quinone + GSH <-> 4-hydroxy-17beta-estradiol-2-S-glutathione  (peroxisome)
   Genes: LOC104656071 or HPGDS or GSTP1 or LOC104675649 or MGST2 or GSTA4 or ENSRROG00000031037 or GSTO1 or GSTM3 or GSTO2 or LOC104667408 or LOC104675852 or MGST1 or MGST3 or ENSRROG00000039609 or GSTZ1 or GSTK1 or ENSRROG00000043306 or ENSRROG00000044471 or GSTM5
   Evidence: PMID 12119004, 9380738

61. HMR_2109, EC 2.5.1.18
   17beta-estradiol-2,3-quinone + GSH <-> 2-hydroxy-17beta-estradiol-4-S-glutathione  (peroxisome)
   Genes: LOC104656071 or HPGDS or GSTP1 or LOC104675649 or MGST2 or GSTA4 or ENSRROG00000031037 or GSTO1 or GSTM3 or GSTO2 or LOC104667408 or LOC104675852 or MGST1 or MGST3 or ENSRROG00000039609 or GSTZ1 or GSTK1 or ENSRROG00000043306 or ENSRROG00000044471 or GSTM5
   Evidence: PMID 9705753

62. HMR_2113, EC 2.5.1.18
   17beta-estradiol-2,3-quinone + GSH <-> 2-hydroxy-17beta-estradiol-1-S-glutathione  (peroxisome)
   Genes: LOC104656071 or HPGDS or GSTP1 or LOC104675649 or MGST2 or GSTA4 or ENSRROG00000031037 or GSTO1 or GSTM3 or GSTO2 or LOC104667408 or LOC104675852 or MGST1 or MGST3 or ENSRROG00000039609 or GSTZ1 or GSTK1 or ENSRROG00000043306 or ENSRROG00000044471 or GSTM5
   Evidence: PMID 9380738

63. Peroxidase (HMR_2089), EC 1.11.1.7, 1.11.1.8, 1.11.2.2
   17beta-estradiol-3,4-semiquinone + 2 H2O <-> 4-hydroxy-17beta-estradiol + H2O2  (lysosome)
   Genes: MPO or EPX or LPO or PRDX6 or TPO

64. HMR_2091
   17beta-estradiol-3,4-semiquinone + O2 -> 17beta-estradiol-3,4-quinone + O2-  (cytosol)
   Evidence: PMID 9380738

65. HMR_2100, EC 1.11.1.7, 1.11.1.8, 1.11.2.2
   17beta-estradiol-2,3-semiquinone + 2 H2O <-> 2-hydroxyestradiol-17beta + H+ + H2O2  (lysosome)
   Genes: MPO or EPX or LPO or PRDX6 or TPO

66. HMR_2102
   17beta-estradiol-2,3-semiquinone + O2 -> 17beta-estradiol-2,3-quinone + H+ + O2-  (cytosol)
   Evidence: PMID 9380738

Genes: LOC104670080, LOC104676181, LOC104676097, LOC104656901, LOC104680972, LOC104662104, LOC104673585, LOC104672152, LOC104672095, LOC104670158, LOC104676093, LOC104668045, LOC104672151, LOC104676091, LOC104680852, LOC104673586, LOC104665592, LOC104672097, LOC104662102, LOC104670048, LOC115891978, HSD17B8, HSD17B7, HSD17B11, HSD17B6, HSD17B2, HSD17B12, HSD17B1, LOC104682154, LOC104681109, SULT1E1, ARSD, STS, ARSL, LOC104665158, COMT, MPO, EPX, LPO, PRDX6, TPO, LOC104656071, HPGDS, GSTP1, LOC104675649, MGST2, GSTA4, ENSRROG00000031037, GSTO1, GSTM3, GSTO2, LOC104667408, LOC104675852, MGST1, MGST3, ENSRROG00000039609, GSTZ1, GSTK1, ENSRROG00000043306, ENSRROG00000044471, GSTM5